Folate biosynthesis in Enterococcus aquimarinus DSM 17690
Subsystem of EMBL GEMs Enterococcus aquimarinus DSM 17690, a genome-scale metabolic model of Enterococcus aquimarinus DSM 17690. It holds 3 reactions.
The model file names no subsystems; reactions are grouped by the subsystem or pathway that their identifiers have in BiGG, VMH, KEGG or MetaCyc, so a group may be only a fragment of its pathway.

- Dihydroneopterin => Glycolaldehyde + 2 Amino 4 hydroxy 6 hydroxymethyl 7 8 dihydropteridine in the cytosol. Dihydroneopterin aldolase, no gene assigned.
- 4-Aminobenzoate + 2 Amino 4 hydroxy 6 hydroxymethyl 7 8 dihydropteridine => Dihydropteroate + H2O in the cytosol. Dihydropteroate synthase, no gene assigned.
- Chorismate + Ammonium => 4-amino-4-deoxychorismate + H2O in the cytosol. PABB (EC 2.6.1.85), no gene assigned.